L-homocysteine biosynthesis in Saccharomonospora viridis DSM 43017

Class: Amino-acid biosynthesis. Proteins placed by automatic annotation (unreviewed entries).

Sub-pathway: L-homocysteine from S-adenosyl-L-homocysteine
Step 1 of 1: adenosylhomocysteinase (EC 3.13.2.1). Genes: ahcY (Svir_27010, C7MUK9)
  S-adenosyl-L-homocysteine + H2O = L-homocysteine + adenosine [RHEA:21708]
